Phenylalanine metabolism - Tepidibacter hydrothermalis
KEGG pathway thyr00360
Organism: Tepidibacter hydrothermalis (Prokaryotes > Bacteria > Clostridia > Tepidibacter)
Projected from a reference pathway through KEGG orthologs, so not all of it need apply to this organism.
Class: Metabolism > Amino acid metabolism

[Reactions]
* (3S)-3-Hydroxyadipyl-CoA => 3-Oxoadipyl-CoA. (3S)-3-Hydroxyadipyl-CoA + NAD+ <=> 3-Oxoadipyl-CoA + NADH + H+ (R06941, EC 1.1.1.157). Catalysed by 3-hydroxybutyryl-CoA dehydrogenase: P4S50_05175.
* Phenylpyruvate <=> L-Phenylalanine. L-Phenylalanine + 2-Oxoglutarate <=> Phenylpyruvate + L-Glutamate (R00694, EC 2.6.1.1, 2.6.1.9). Catalysed by aspartate aminotransferase: P4S50_08355, P4S50_08600, P4S50_17315; histidinol-phosphate aminotransferase: hisC (P4S50_01495), hisC (P4S50_03515).
* 2-Phenylacetamide => Phenylacetic acid. 2-Phenylacetamide + H2O <=> Phenylacetic acid + Ammonia (R02540, EC 3.5.1.4). Catalysed by amidase: P4S50_02340.
* L-Phenylalanine => N-Acetyl-L-phenylalanine. Acetyl-CoA + L-Phenylalanine <=> CoA + N-Acetyl-L-phenylalanine (R00693, EC 2.3.1.53). Catalysed by L-phenylalanine/L-methionine N-acetyltransferase: P4S50_19540.
* L-Phenylalanine => Phenethylamine. L-Phenylalanine <=> Phenethylamine + CO2 (R00699, EC 4.1.1.28). Catalysed by aromatic-L-amino-acid/L-tryptophan decarboxylase: P4S50_05370.
* Phenethylamine <=> Phenylacetaldehyde. Phenethylamine + Oxygen + H2O <=> Phenylacetaldehyde + Ammonia + Hydrogen peroxide (R02613, EC 1.4.3.4). Catalysed by monoamine oxidase: P4S50_13570.
